5-phospho-alpha-D-ribose 1-diphosphate biosynthesis in Vibrio halioticoli NBRC 102217

Class: Metabolic intermediate biosynthesis. Proteins placed by automatic annotation (unreviewed entries).

Sub-pathway: 5-phospho-alpha-D-ribose 1-diphosphate from D-ribose 5-phosphate (route I)
Step 1 of 1: ribose-phosphate diphosphokinase (EC 2.7.6.1). Genes: prs (VHA01S_005_01810, V5FHT6)
  D-ribose 5-phosphate + ATP = 5-phospho-alpha-D-ribose 1-diphosphate + AMP + H(+) [RHEA:15609]

Not placed at a step:
Member: phosphopentomutase (EC 5.4.2.7). Genes: deoB (VHA01S_042_00070, V5FL39)
  alpha-D-ribose 1-phosphate = D-ribose 5-phosphate [RHEA:18793]
  2-deoxy-alpha-D-ribose 1-phosphate = 2-deoxy-D-ribose 5-phosphate [RHEA:27658]
